# Dorso-ventral axis formation - Coregonus clupeaformis (lake whitefish)
KEGG pathway cclu04320
Organism: Coregonus clupeaformis (lake whitefish) (Eukaryotes > Animals > Fishes > other Teleostei)
Projected from a reference pathway through KEGG orthologs, so not all of it need apply to this organism.
Class: Organismal Systems > Development and regeneration

Interactions and regulation (reference wiring, genes placed by orthology)
121535557 [EGFR] group (121535557 [EGFR], 121549646 [EGFR], 121569195 [EGFR], 121581068 [EGFR]) activates 121554074 [GRB2] group (121554074 [GRB2], 121568978 [GRB2], 123481432 [GRB2], 123491201 [GRB2]).
sos2 group (sos2, 121544586 [SOS], 121572356 [SOS], 123481437 [SOS]) binds 121554074 [GRB2] group.
kras group (kras, 121551578 [KRAS], 121577009 [KRAS], 123482642 [KRAS]) binds 121554074 [GRB2] group.
kras group activates 121556391 [BRAF]/123480947 [BRAF].
mapk1 group (mapk1, 121550334 [ERK], 121584339 [ERK], 123491220 [ERK]) inhibits etv7.

Genes
121531805: spire [K02098]
spire1a (121555484): spire [K02098]
spire2 (121576706): spire [K02098]
121586232: spire [K02098]
piwil1 (121584151): aubergine [K02156]
piwil2 (121585000): aubergine [K02156]
fmn2a (121543363): formin 2 [K02184]
121584691: neurogenic locus notch homolog protein 1-like isoform X1 [K02599]
cpeb1a (121532087): LOW QUALITY PROTEIN: cytoplasmic polyadenylation element-binding protein 1a [K02602]
121532351: cytoplasmic polyadenylation element-binding protein 1-B isoform X1 [K02602]
121532879: cytoplasmic polyadenylation element-binding protein 4-like isoform X1 [K02602]
121533320: cytoplasmic polyadenylation element-binding protein 2 isoform X1 [K02602]
121539480: cytoplasmic polyadenylation element-binding protein 4 isoform X1 [K02602]
121540175: cytoplasmic polyadenylation element-binding protein 2-like isoform X1 [K02602]
cpeb1b (121548233): cytoplasmic polyadenylation element-binding protein 1 isoform X1 [K02602]
121553688: cytoplasmic polyadenylation element-binding protein 3 isoform X1 [K02602]
cpeb3 (121569130): cytoplasmic polyadenylation element-binding protein 3 isoform X3 [K02602]
121574044: cytoplasmic polyadenylation element-binding protein 4-like isoform X1 [K02602]
121579191: cytoplasmic polyadenylation element-binding protein 4 isoform X1 [K02602]
sos2 (121539095): son of sevenless homolog 2 isoform X1 [K03099]
121544586: son of sevenless [K03099]
121572356: son of sevenless [K03099]
123481437: son of sevenless [K03099]
etv7 (121530821): transcription factor ETV7 [K03211]
121535557: epidermal growth factor receptor [K04361; EC 2.7.10.1]
121549646: melanoma receptor tyrosine-protein kinase isoform X1 [K04361; EC 2.7.10.1]
121569195: melanoma receptor tyrosine-protein kinase-like [K04361; EC 2.7.10.1]
121581068: epidermal growth factor receptor [K04361; EC 2.7.10.1]
121554074: growth factor receptor-bound protein 2 [K04364]
121568978: LOW QUALITY PROTEIN: growth factor receptor-bound protein 2 [K04364]
123481432: growth factor receptor-bound protein 2-like [K04364]
123491201: growth factor receptor-bound protein 2-like [K04364]
121556391: LOW QUALITY PROTEIN: serine/threonine-protein kinase B-raf [K04365; EC 2.7.11.1]
123480947: LOW QUALITY PROTEIN: serine/threonine-protein kinase B-raf-like [K04365; EC 2.7.11.1]
mapk1 (121530742): mitogen-activated protein kinase 1 [K04371; EC 2.7.11.24]
121550334: mitogen-activated protein kinase 1 [K04371; EC 2.7.11.24]
121584339: mitogen-activated protein kinase 1 [K04371; EC 2.7.11.24]
123491220: mitogen-activated protein kinase 1-like [K04371; EC 2.7.11.24]
kras (121532244): GTPase KRas isoform X1 [K07827]
121551578: GTPase HRas [K07827]
121577009: GTPase KRas isoform X1 [K07827]
123482642: GTPase HRas-like [K07827]
121550867: Notch 3 [K20995]
121569060: Notch 3 [K20995]
